# Glutathione metabolism - Candidatus Fokinia solitaria
KEGG pathway fso00480
Organism: Candidatus Fokinia solitaria (Prokaryotes > Bacteria > Alphaproteobacteria > Fokinia)
The steps and any description are KEGG's general ones. This genome's genes are matched to them by orthology.
Class: Metabolism > Metabolism of other amino acids

Glutathione biosynthesis, glutamate => glutathione (module M00118, complete in this genome)
1) L-Glutamate => gamma-L-Glutamyl-L-cysteine. ATP + L-Glutamate + L-Cysteine <=> ADP + Orthophosphate + gamma-L-Glutamyl-L-cysteine (R00894, EC 6.3.2.2). Catalysed by glutamate---cysteine ligase: Fsol_00098.
2) gamma-L-Glutamyl-L-cysteine => Glutathione. ATP + gamma-L-Glutamyl-L-cysteine + Glycine <=> ADP + Orthophosphate + Glutathione (R00497, EC 6.3.2.3). Catalysed by glutathione synthase: Fsol_00596.

Further reactions
* Cys-Gly => Glycine + L-Cysteine. Cys-Gly + H2O <=> L-Cysteine + Glycine (R00899, EC 3.4.11.1). Catalysed by leucyl aminopeptidase: Fsol_00305.
* RX + Glutathione => R-S-Glutathione. RX + Glutathione <=> Halide + R-S-Glutathione (R03522, EC 2.5.1.18). Catalysed by glutathione S-transferase: Fsol_00391.
* R-S-Cysteinylglycine => S-Substituted L-cysteine + Glycine. R-S-Cysteinylglycine + H2O <=> S-Substituted L-cysteine + Glycine (R04951, EC 3.4.11.1). Catalysed by leucyl aminopeptidase: Fsol_00305.

Modules complete in this genome
* Glutathione biosynthesis, glutamate => glutathione (M00118)
